Organism: Gordonia neofelifaecis NRRL B-59395. Proteins placed by automatic annotation (unreviewed entries).

Sub-pathway: (S)-tetrahydrodipicolinate from L-aspartate
Step 1 of 4: aspartate kinase (EC 2.7.2.4). Genes: SCNU_11236 (F1YK17)
  L-aspartate + ATP = 4-phospho-L-aspartate + ADP [RHEA:23776]
Step 2 of 4: aspartate-semialdehyde dehydrogenase (EC 1.2.1.11). Genes: asd (SCNU_11231, F1YK16)
  L-aspartate 4-semialdehyde + phosphate + NADP(+) = 4-phospho-L-aspartate + NADPH + H(+) [RHEA:24284]
Step 3 of 4: 4-hydroxy-tetrahydrodipicolinate synthase (EC 4.3.3.7). Genes: dapA (SCNU_16309, F1YMW6), dapA (SCNU_19687, F1YPS6)
  L-aspartate 4-semialdehyde + pyruvate = (2S,4S)-4-hydroxy-2,3,4,5-tetrahydrodipicolinate + H2O + H(+) [RHEA:34171]
Step 4 of 4: 4-hydroxy-tetrahydrodipicolinate reductase (EC 1.17.1.8). Genes: dapB (SCNU_08478, F1YII1)
  (S)-2,3,4,5-tetrahydrodipicolinate + NAD(+) + H2O = (2S,4S)-4-hydroxy-2,3,4,5-tetrahydrodipicolinate + NADH + H(+) [RHEA:35323]
  (S)-2,3,4,5-tetrahydrodipicolinate + NADP(+) + H2O = (2S,4S)-4-hydroxy-2,3,4,5-tetrahydrodipicolinate + NADPH + H(+) [RHEA:35331]

Sub-pathway: LL-2,6-diaminopimelate from (S)-tetrahydrodipicolinate (succinylase route)
Step 1 of 3: 2,3,4,5-tetrahydropyridine-2,6-dicarboxylate N-succinyltransferase (EC 2.3.1.117). Genes: dapD (SCNU_00835, F1YEP6)
  (S)-2,3,4,5-tetrahydrodipicolinate + succinyl-CoA + H2O = (S)-2-succinylamino-6-oxoheptanedioate + CoA [RHEA:17325]
Step 3 of 3: succinyl-diaminopimelate desuccinylase (EC 3.5.1.18). Genes: SCNU_14379 (F1YLT2)
  N-succinyl-(2S,6S)-2,6-diaminopimelate + H2O = (2S,6S)-2,6-diaminopimelate + succinate [RHEA:22608]

Sub-pathway: DL-2,6-diaminopimelate from LL-2,6-diaminopimelate
Step 1 of 1: diaminopimelate epimerase (EC 5.1.1.7). Genes: dapF (SCNU_16189, F1YMU2)
  (2S,6S)-2,6-diaminopimelate = meso-2,6-diaminopimelate [RHEA:15393]

Sub-pathway: L-lysine from DL-2,6-diaminopimelate
Step 1 of 1: diaminopimelate decarboxylase (EC 4.1.1.20). Genes: lysA (SCNU_03987, F1YFQ0)
  meso-2,6-diaminopimelate + H(+) = L-lysine + CO2 [RHEA:15101]

Pathway: L-lysine biosynthesis via DAP pathway (amino-acid biosynthesis) in Gordonia neofelifaecis NRRL B-59395.
